Organism: Solanum tuberosum
Source: MapMan bin assignment (Mercator4 v7, UniTato)

Polymerase *(RDR6) (2):
Soltu.DM.04G009340 Soltu.DM.08G021290

Polymerase *(RDR1) (2):
Soltu.DM.05G005560, Soltu.DM.05G005540

Regulatory chromatin remodeling factor *(CLSY3/4) (9):
Soltu.DM.08G023510, Soltu.DM.01G020180, Soltu.DM.12G011330, Soltu.DM.04G022360, Soltu.DM.08G023480, Soltu.DM.01G026060, Soltu.DM.01G026070, Soltu.DM.08G023470, Soltu.DM.01G026090

Endoribonuclease *(DCL4) (1):
Soltu.DM.07G000050

Endoribonuclease *(DCL2) (3):
Soltu.DM.06G011550 Soltu.DM.11G004150 Soltu.DM.11G004160

DRB4-DRB7_1 dsRNA-binding regulator complex (3):
Soltu.DM.01G017040, Soltu.DM.07G000040, Soltu.DM.03G031330

Regulatory protein *(AGO7) (1):
Soltu.DM.01G010020

Stabilization factor *(SGS3) (2):
Soltu.DM.04G017830, Soltu.DM.05G008580

Helicase *(SDE3) (2):
Soltu.DM.06G015040, Soltu.DM.06G015060

10 (1):
Soltu.DM.11G024520

MapMan bin: RNA homeostasis > mRNA silencing > transacting siRNA pathway
Identifier: 16.5.2
Parent bin: RNA homeostasis > mRNA silencing
Child terms with annotated genes: RNA homeostasis > mRNA silencing > transacting siRNA pathway > siRNA polymerase *(RDR6) (2); RNA homeostasis > mRNA silencing > transacting siRNA pathway > siRNA polymerase *(RDR1) (2); RNA homeostasis > mRNA silencing > transacting siRNA pathway > regulatory chromatin remodeling factor *(CLSY3/4) (9); RNA homeostasis > mRNA silencing > transacting siRNA pathway > endoribonuclease *(DCL4) (1); RNA homeostasis > mRNA silencing > transacting siRNA pathway > endoribonuclease *(DCL2) (3); RNA homeostasis > mRNA silencing > transacting siRNA pathway > DRB4-DRB7_1 dsRNA-binding regulator complex (3); RNA homeostasis > mRNA silencing > transacting siRNA pathway > regulatory protein *(AGO7) (1); RNA homeostasis > mRNA silencing > transacting siRNA pathway > stabilization factor *(SGS3) (2); RNA homeostasis > mRNA silencing > transacting siRNA pathway > RNA helicase *(SDE3) (2); 16 > 5 > 2 > 10 (1)
